A KEGG organism pathway
Organism: Streptomyces glaucescens (Prokaryotes > Bacteria > Actinomycetota > Streptomyces)
Derived from the reference map by orthology, which does not show that the pathway is active here.

Reaction sequence 1 (genes listed for only part of it)
Step 1: Geranylgeranyl diphosphate => Prephytoene diphosphate. 2 Geranylgeranyl diphosphate <=> Diphosphate + Prephytoene diphosphate (R02065, EC 2.5.1.32). Catalysed by 15-cis-phytoene synthase: crtB (SGLAU_01550), SGLAU_28270.
Step 2: Prephytoene diphosphate => 15-cis-Phytoene. Prephytoene diphosphate <=> Diphosphate + 15-cis-Phytoene (R04218, EC 2.5.1.32). Catalysed by 15-cis-phytoene synthase: crtB, SGLAU_28270.
Step 3: 15-cis-Phytoene => 15,9'-dicis-Phytofluene. Reaction R09653. No gene is listed for this step.
Step 4: 15,9'-dicis-Phytofluene => 9,15,9'-tricis-zeta-Carotene. Reaction R09654. No gene is listed for this step.
Step 5: 9,15,9'-tricis-zeta-Carotene => 9,9'-dicis-zeta-Carotene. Reaction R09655. No gene is listed for this step.
Step 6: 9,9'-dicis-zeta-Carotene => 7,9,9'-tricis-Neurosporene. Reaction R09656. No gene is listed for this step.
Step 7: 7,9,9'-tricis-Neurosporene => 7,9,7',9'-tetracis-Lycopene. Reaction R09658. No gene is listed for this step.
Step 8: 7,9,7',9'-tetracis-Lycopene => Lycopene. Reaction R07512. No gene is listed for this step.
Step 9: From the product of step 2: 15-cis-Phytoene => all-trans-Phytofluene. 15-cis-Phytoene + Acceptor <=> all-trans-Phytofluene + Reduced acceptor (R09692, EC 1.3.99.28, 1.3.99.29, 1.3.99.31). Catalysed by phytoene desaturase: crtI (SGLAU_01555).
Step 10: all-trans-Phytofluene => all-trans-zeta-Carotene. all-trans-Phytofluene + Acceptor <=> all-trans-zeta-Carotene + Reduced acceptor (R04787, EC 1.3.99.28, 1.3.99.29, 1.3.99.31). Catalysed by phytoene desaturase: crtI.
Step 11: all-trans-zeta-Carotene => all-trans-Neurosporene. all-trans-zeta-Carotene + Reduced acceptor + Oxygen <=> all-trans-Neurosporene + 2 H2O + Acceptor (R04798, EC 1.3.99.26, 1.3.99.28, 1.3.99.31). Catalysed by phytoene desaturase: crtI.
Step 12: all-trans-Neurosporene => Lycopene. all-trans-Neurosporene + Reduced acceptor + Oxygen <=> Lycopene + Acceptor + 2 H2O (R04800, EC 1.3.99.26, 1.3.99.31). Catalysed by phytoene desaturase: crtI.

Reaction sequence 2 (genes listed for only part of it)
Step 1: Lycopene <=> gamma-Carotene (R05341, EC 5.5.1.19). Catalysed by lycopene beta-cyclase: SGLAU_01565.
Step 2: gamma-Carotene <=> beta-Carotene (R03824, EC 5.5.1.19). Catalysed by lycopene beta-cyclase: SGLAU_01565.
Step 3: beta-Carotene => beta-Cryptoxanthin. Reaction R07558. No gene is listed for this step.
Step 4: beta-Cryptoxanthin => Zeaxanthin. Reaction R07559. No gene is listed for this step.

Further reactions
  delta-Carotene <=> alpha-Carotene (R06962, EC 5.5.1.19). Catalysed by lycopene beta-cyclase: SGLAU_01565.
  Prephytoene diphosphate => 15-cis-Phytoene. Prephytoene diphosphate <=> all-trans-Phytoene + Diphosphate (R07270, EC 2.5.1.32). Catalysed by 15-cis-phytoene synthase: crtB, SGLAU_28270.
  all-trans-Neurosporene <=> beta-Zeacarotene (R04801, EC 5.5.1.19). Catalysed by lycopene beta-cyclase: SGLAU_01565.
  beta-Zeacarotene <=> 7,8-Dihydro-beta-carotene (R07856, EC 5.5.1.19). Catalysed by lycopene beta-cyclase: SGLAU_01565.
  gamma-Carotene => Chlorobactene. gamma-Carotene + 2 Acceptor <=> Chlorobactene + 2 Reduced acceptor (R07541, EC 1.3.99.39). Catalysed by carotenoid phi-ring synthase / carotenoid chi-ring synthase: SGLAU_01575.
  beta-Carotene => beta-Isorenieratene. beta-Carotene + 2 Acceptor <=> beta-Isorenieratene + 2 Reduced acceptor (R07857, EC 1.3.99.39). Catalysed by carotenoid phi-ring synthase / carotenoid chi-ring synthase: SGLAU_01575.
  beta-Isorenieratene => Isorenieratene. beta-Isorenieratene + 2 Acceptor <=> Isorenieratene + 2 Reduced acceptor (R07858, EC 1.3.99.39). Catalysed by carotenoid phi-ring synthase / carotenoid chi-ring synthase: SGLAU_01575.

The pathway described above: Carotenoid biosynthesis - Streptomyces glaucescens
KEGG pathway sgu00906
Class: Metabolism > Metabolism of terpenoids and polyketides

Modules complete in this genome
  Lycopene biosynthesis, geranylgeranyl-PP => lycopene (M00097)
